# External stimuli response > toxic compounds > arsenic

Organism: Marchantia polymorpha
Source: MapMan bin assignment (MapMan store resource 538)

External stimuli response > toxic compounds > arsenic > arsenate reductase (ACR2) (1):
mapoly0029s0104

External stimuli response > toxic compounds > arsenic > glutathione-mediated detoxification (1):
mapoly0046s0028

External stimuli response > toxic compounds > arsenic > vacuolar sequestration (1):
- mapoly0009s0071

Identifier: 26.7.2
Parent bin: External stimuli response > toxic compounds
Child terms with annotated genes: External stimuli response > toxic compounds > arsenic > arsenate reductase (ACR2) (1); External stimuli response > toxic compounds > arsenic > glutathione-mediated detoxification (1); External stimuli response > toxic compounds > arsenic > vacuolar sequestration (1)
